# Citrate cycle (TCA cycle) - Aeromonas caviae
KEGG pathway acav00020
Organism: Aeromonas caviae (Prokaryotes > Bacteria > other Gammaproteobacteria > Aeromonas)
Derived from the reference map by orthology, which does not show that the pathway is active here.
Class: Metabolism > Carbohydrate metabolism

The citrate cycle (TCA cycle, Krebs cycle) is an important aerobic pathway for the final steps of the oxidation of carbohydrates and fatty acids. The cycle starts with acetyl-CoA, the activated form of acetate, derived from glycolysis and pyruvate oxidation for carbohydrates and from beta oxidation of fatty acids. The two-carbon acetyl group in acetyl-CoA is transferred to the four-carbon compound of oxaloacetate to form the six-carbon compound of citrate. In a series of reactions two carbons in citrate are oxidized to CO2 and the reaction pathway supplies NADH for use in the oxidative phosphorylation and other metabolic processes. The pathway also supplies important precursor metabolites including 2-oxoglutarate. At the end of the cycle the remaining four-carbon part is transformed back to oxaloacetate. According to the genome sequence data, many organisms seem to lack genes for the full cycle, but contain genes for specific segments.

Pyruvate oxidation, pyruvate => acetyl-CoA (module M00307, complete in this genome)
1. Pyruvate + Thiamin diphosphate => 2-(alpha-Hydroxyethyl)thiamine diphosphate. Pyruvate + Thiamin diphosphate <=> 2-(alpha-Hydroxyethyl)thiamine diphosphate + CO2 (R00014, EC 1.2.4.1). Catalysed by pyruvate dehydrogenase E1 component: aceE (VI35_02360).
2. 2-(alpha-Hydroxyethyl)thiamine diphosphate + Enzyme N6-(lipoyl)lysine <=> [Dihydrolipoyllysine-residue acetyltransferase] S-acetyldihydrolipoyllysine + Thiamin diphosphate (R03270, EC 1.2.4.1). Catalysed by pyruvate dehydrogenase E1 component: aceE.
3. [Dihydrolipoyllysine-residue acetyltransferase] S-acetyldihydrolipoyllysine <=> Acetyl-CoA + Enzyme N6-(dihydrolipoyl)lysine. Acetyl-CoA + Enzyme N6-(dihydrolipoyl)lysine <=> CoA + [Dihydrolipoyllysine-residue acetyltransferase] S-acetyldihydrolipoyllysine (R02569, EC 2.3.1.12). Catalysed by pyruvate dehydrogenase E2 component (dihydrolipoyllysine-residue acetyltransferase): aceF (VI35_02365).
Alternative to steps 1-3: Pyruvate => Acetyl-CoA. Pyruvate + CoA + NAD+ <=> Acetyl-CoA + CO2 + NADH + H+ (R00209, EC 1.2.1.104). Catalysed by pyruvate dehydrogenase E1 component: aceE; dihydrolipoyl dehydrogenase: lpdA (VI35_02370); pyruvate dehydrogenase E2 component (dihydrolipoyllysine-residue acetyltransferase): aceF. Alternatively: 2 Reduced ferredoxin + Acetyl-CoA + CO2 + 2 H+ <=> 2 Oxidized ferredoxin + Pyruvate + CoA (R01196, EC 1.2.7.1). Catalysed by pyruvate-ferredoxin/flavodoxin oxidoreductase: nifJ (VI35_05465). Alternatively: Pyruvate + CoA + Oxidized flavodoxin <=> Acetyl-CoA + CO2 + Reduced flavodoxin (R10866, EC 1.2.8.1). Catalysed by pyruvate-ferredoxin/flavodoxin oxidoreductase: nifJ.
4. Enzyme N6-(dihydrolipoyl)lysine <=> Enzyme N6-(lipoyl)lysine. Enzyme N6-(dihydrolipoyl)lysine + NAD+ <=> Enzyme N6-(lipoyl)lysine + NADH + H+ (R07618, EC 1.8.1.4). Catalysed by dihydrolipoyl dehydrogenase: lpdA.

Citrate cycle, first carbon oxidation, oxaloacetate => 2-oxoglutarate (module M00010, complete in this genome)
1. Oxaloacetate + Acetyl-CoA <=> Citrate. Citrate + CoA <=> Acetyl-CoA + H2O + Oxaloacetate (R00351, EC 2.3.3.1). Catalysed by citrate synthase: gltA (VI35_09435).
2. Citrate <=> Isocitrate. Citrate <=> cis-Aconitate + H2O (R01325, EC 4.2.1.3). Catalysed by aconitate hydratase 2 / 2-methylisocitrate dehydratase: acnB (VI35_02395). Then: Isocitrate <=> cis-Aconitate + H2O (R01900, EC 4.2.1.3). Catalysed by aconitate hydratase 2 / 2-methylisocitrate dehydratase: acnB. Alternatively: Citrate <=> Isocitrate (R01324, EC 4.2.1.3). Catalysed by aconitate hydratase 2 / 2-methylisocitrate dehydratase: acnB.
3. Isocitrate <=> 2-Oxoglutarate. Isocitrate + NAD+ <=> 2-Oxoglutarate + CO2 + NADH + H+ (R00709, EC 1.1.1.41). Catalysed by isocitrate dehydrogenase (NAD+): VI35_15655.

Citrate cycle (TCA cycle, Krebs cycle) (module M00009, partly present)
1. Acetyl-CoA + Oxaloacetate <=> Citrate. Reaction R00351 (gltA), as in step 1 of module M00010.
2. Citrate <=> Isocitrate. Reaction R01325 (acnB), as in step 2 of module M00010. Then: Reaction R01900 (acnB), as in step 2 of module M00010. Alternatively: Reaction R01324 (acnB), as in step 2 of module M00010.
3. Isocitrate <=> 2-Oxoglutarate. Reaction R00709 (VI35_15655), as in step 3 of module M00010.
4. 2-Oxoglutarate + Enzyme N6-(lipoyl)lysine => [Dihydrolipoyllysine-residue succinyltransferase] S-succinyldihydrolipoyllysine. 2-Oxoglutarate + Thiamin diphosphate <=> 3-Carboxy-1-hydroxypropyl-ThPP + CO2 (R00621, EC 1.2.4.2). Catalysed by 2-oxoglutarate dehydrogenase E1 component: VI35_09460. Then: 3-Carboxy-1-hydroxypropyl-ThPP + Enzyme N6-(lipoyl)lysine <=> [Dihydrolipoyllysine-residue succinyltransferase] S-succinyldihydrolipoyllysine + Thiamin diphosphate (R03316, EC 1.2.4.2). Catalysed by 2-oxoglutarate dehydrogenase E1 component: VI35_09460. Alternatively: 2-Oxoglutarate + Enzyme N6-(lipoyl)lysine <=> [Dihydrolipoyllysine-residue succinyltransferase] S-succinyldihydrolipoyllysine + CO2 (R01700, EC 1.2.4.2). Catalysed by 2-oxoglutarate dehydrogenase E1 component: VI35_09460.
5. [Dihydrolipoyllysine-residue succinyltransferase] S-succinyldihydrolipoyllysine <=> Succinyl-CoA + Enzyme N6-(dihydrolipoyl)lysine. Succinyl-CoA + Enzyme N6-(dihydrolipoyl)lysine <=> CoA + [Dihydrolipoyllysine-residue succinyltransferase] S-succinyldihydrolipoyllysine (R02570, EC 2.3.1.61). Catalysed by 2-oxoglutarate dehydrogenase E2 component (dihydrolipoamide succinyltransferase): VI35_09465.
6. Enzyme N6-(dihydrolipoyl)lysine <=> Enzyme N6-(lipoyl)lysine. Reaction R07618 (lpdA), as in step 4 of module M00307.
7. Succinyl-CoA <=> Succinate. ATP + Succinate + CoA <=> ADP + Orthophosphate + Succinyl-CoA (R00405, EC 6.2.1.5). Catalysed by succinyl-CoA synthetase alpha subunit: VI35_09475.
8. Succinate <=> Fumarate. Quinone + Succinate <=> Hydroquinone + Fumarate (R02164, EC 1.3.5.1). Catalysed by succinate dehydrogenase flavoprotein subunit: VI35_09450; succinate dehydrogenase cytochrome b subunit: VI35_09440; succinate dehydrogenase membrane anchor subunit: sdhD (VI35_09445); succinate dehydrogenase flavoprotein subunit: VI35_05295; succinate dehydrogenase iron-sulfur subunit: VI35_05290; succinate dehydrogenase subunit C: VI35_05285; succinate dehydrogenase subunit D: VI35_05280.
9. Fumarate <=> (S)-Malate. (S)-Malate <=> Fumarate + H2O (R01082, EC 4.2.1.2). Catalysed by fumarate hydratase, class II: fumC (VI35_16225).
10. (S)-Malate <=> Oxaloacetate. (S)-Malate + NAD+ <=> Oxaloacetate + NADH + H+ (R00342, EC 1.1.1.37). Catalysed by malate dehydrogenase: VI35_17990.

Further reactions
Oxaloacetate => Phosphoenolpyruvate. ATP + Oxaloacetate <=> ADP + Phosphoenolpyruvate + CO2 (R00341, EC 4.1.1.49). Catalysed by phosphoenolpyruvate carboxykinase (ATP): pckA (VI35_02815).

Compounds on the reference map, across all species
Pyruvate; Acetyl-CoA; 2-Oxoglutarate; Oxaloacetate; Succinate; Thiamin diphosphate; Phosphoenolpyruvate; Succinyl-CoA; Fumarate; (S)-Malate; Citrate; Isocitrate; cis-Aconitate; 2-(alpha-Hydroxyethyl)thiamine diphosphate; Oxalosuccinate; 3-Carboxy-1-hydroxypropyl-ThPP; Enzyme N6-(lipoyl)lysine; Enzyme N6-(dihydrolipoyl)lysine; [Dihydrolipoyllysine-residue succinyltransferase] S-succinyldihydrolipoyllysine; [Dihydrolipoyllysine-residue acetyltransferase] S-acetyldihydrolipoyllysine

Modules complete in this genome
Citrate cycle, first carbon oxidation, oxaloacetate => 2-oxoglutarate (M00010)
Gluconeogenesis, oxaloacetate => fructose-6P (M00003)
Pyruvate oxidation, pyruvate => acetyl-CoA (M00307)

Related pathways
Glycolysis / Gluconeogenesis; Ascorbate and aldarate metabolism; Fatty acid biosynthesis; Fatty acid degradation; Oxidative phosphorylation; Arginine biosynthesis; Alanine, aspartate and glutamate metabolism; Valine, leucine and isoleucine degradation; Tyrosine metabolism; D-Amino acid metabolism; Glyoxylate and dicarboxylate metabolism
